Teichoic acid biosynthesis - Apilactobacillus apinorum
KEGG pathway aapn00552
Organism: Apilactobacillus apinorum (Prokaryotes > Bacteria > Bacilli > Apilactobacillus)
The steps and any description are KEGG's general ones. This genome's genes are matched to them by orthology.
Class: Metabolism > Glycan biosynthesis and metabolism

Teichoic acids (TAs) are a class of cell surface glycopolymers found in the cell wall of Gram-positive bacteria. They are anionic polymers consisting of glycerol phosphate (GroP) or ribitol phosphate (RboP) repeat units linked by phosphodiester bonds. There are two types of teichoic acids: wall teichoic acid (WTA), which is attached to peptidoglycan by a disaccharide linkage unit, and lipoteichoic acid (LTA), which is attached to the plasma membrane by the Glc-DAG anchor. The repat units of both WTA and LTA may further be modified by glycosyl residues and/or D-alanine esters, generating structural variations.

Reactions
* UDP-N-acetyl-D-glucosamine + di-trans,poly-cis-Undecaprenyl phosphate => N-Acetyl-alpha-D-glucosaminyl-diphospho-ditrans,octacis-undecaprenol. UDP-N-acetyl-D-glucosamine + di-trans,poly-cis-Undecaprenyl phosphate <=> N-Acetyl-alpha-D-glucosaminyl-diphospho-ditrans,octacis-undecaprenol + UMP (R12859, EC 2.7.8.33). Catalysed by UDP-GlcNAc:undecaprenyl-phosphate/decaprenyl-phosphate GlcNAc-1-phosphate transferase: AAPFHON13_03830.
* N-Acetyl-alpha-D-glucosaminyl-diphospho-ditrans,octacis-undecaprenol + UDP-N-acetyl-D-mannosamine => N-Acetyl-beta-D-mannosaminyl-(1->4)-N-acetyl-alpha-D-glucosaminyl-diphospho-ditrans,octacis-undecaprenol. UDP-N-acetyl-D-mannosamine + N-Acetyl-alpha-D-glucosaminyl-diphospho-ditrans,octacis-undecaprenol <=> N-Acetyl-beta-D-mannosaminyl-(1->4)-N-acetyl-alpha-D-glucosaminyl-diphospho-ditrans,octacis-undecaprenol + UDP (R06129, EC 2.4.1.187). Catalysed by N-acetylglucosaminyldiphosphoundecaprenol N-acetyl-beta-D-mannosaminyltransferase: AAPFHON13_03270.
* CDP-glycerol + 4-O-[(2R)-1-Glycerophospho]-N-acetyl-beta-D-mannosaminyl-(1->4)-N-acetyl-alpha-D-glucosaminyl-diphospho-ditrans,octacis-undecaprenol => PolyGroP-WTA. n CDP-glycerol + 4-O-[(2R)-1-Glycerophospho]-N-acetyl-beta-D-mannosaminyl-(1->4)-N-acetyl-alpha-D-glucosaminyl-diphospho-ditrans,octacis-undecaprenol <=> n CMP + PolyGroP-WTA (R12861, EC 2.7.8.12). Catalysed by CDP-glycerol glycerophosphotransferase: AAPFHON13_07820.
* PolyGroP-WTA + UDP-D-glucose => alpha-Glycosylated WTA. n UDP-D-glucose + PolyGroP-WTA <=> n UDP + alpha-Glycosylated WTA (R12862, EC 2.4.1.52). Catalysed by poly(glycerol-phosphate) alpha-glucosyltransferase: AAPFHON13_02200, AAPFHON13_02210.
* Phosphatidylglycerol + Glc2-DAG => GroP-Glc2DAG. Phosphatidylglycerol + Glc2-DAG <=> 1,2-Diacyl-sn-glycerol + GroP-Glc2DAG (R12900, EC 2.7.8.20). Catalysed by lipoteichoic acid synthase: AAPFHON13_01880, AAPFHON13_09710.
* Phosphatidylglycerol + GroP-Glc2DAG => Polyglycerolphosphate lipoteichoic acid. n Phosphatidylglycerol + GroP-Glc2DAG <=> n 1,2-Diacyl-sn-glycerol + Polyglycerolphosphate lipoteichoic acid (R12901). Catalysed by lipoteichoic acid synthase: AAPFHON13_01880, AAPFHON13_09710.
* UDP-D-glucose + 1,2-Diacyl-sn-glycerol => alpha-Glc-DAG. UDP-D-glucose + 1,2-Diacyl-sn-glycerol <=> UDP + alpha-Glc-DAG (R12902, EC 2.4.1.337). Catalysed by 1,2-diacylglycerol 3-alpha-glucosyltransferase: AAPFHON13_09740.
* UDP-D-galactose + alpha-Glc-DAG => GalGlc-DAG. UDP-D-galactose + alpha-Glc-DAG <=> UDP + GalGlc-DAG (R12903, EC 2.4.1.-). Catalysed by 1,2-diacylglycerol-3-alpha-glucose alpha-1,2-galactosyltransferase: AAPFHON13_09730.
* Phosphatidylglycerol + GroP-Gal-Glc-DAG => Polyglycerolphosphate lipoteichoic acid. n Phosphatidylglycerol + GroP-Gal-Glc-DAG <=> n 1,2-Diacyl-sn-glycerol + Polyglycerolphosphate lipoteichoic acid (R12813). Catalysed by lipoteichoic acid synthase: AAPFHON13_01880, AAPFHON13_09710.

Other genes on the map
* AAPFHON13_03370: Cell envelope-related transcriptional attenuator [K01005; EC 2.7.8.-]
* AAPFHON13_12520: Cell envelope-related transcriptional attenuator [K01005; EC 2.7.8.-]
